# Coenzyme metabolism > iron-sulfur cluster assembly machinery > plastidial SUF system > transfer phase > redox-dependent regulator (BolA4)

Organism: Solanum tuberosum
Source: MapMan bin assignment (PLAZA 5.0)

Genes assigned to this bin (1):
- LOC102594211 (protein BOLA4, chloroplastic/mitochondrial)

Identifier: 7.11.1.2.5
Parent bin: Coenzyme metabolism > iron-sulfur cluster assembly machinery > plastidial SUF system > transfer phase
